Carbohydrate-active enzymes of one genome, by CAZy family (locus or protein name [GenBank protein]).
Glycoside Hydrolases (GH) in 31 proteins; GlycosylTransferases (GT) in 35 proteins; Polysaccharide Lyases (PL) in 2 proteins; Carbohydrate Esterases (CE) in 3 proteins; Carbohydrate-Binding Modules (CBM) in 7 proteins

GH1 (1): NMD96_02245 [XEG78087.1]
GH2 (1): NMD96_07790 [XEG79057.1]
GH3 (2): NMD96_05090 (BglX) [XEG78584.1]; NMD96_09615 (NagZ) [XEG76292.1]
GH4 (2): NMD96_07885 [XEG79075.1]; NMD96_02075 [XEG78056.1]
GH8 (1): NMD96_00525 (BcsZ) [XEG77773.1]
GH20 (1): NMD96_04095 [XEG79299.1]
GH23 (5): NMD96_03855 [XEG78365.1]; NMD96_09745 [XEG76317.1]; NMD96_13415 (MltF) [XEG76965.1]; NMD96_14530 (SltY) [XEG79406.1]; NMD96_15880 (MltC) [XEG77399.1]
GH23+CBM50+CBM50 (1): NMD96_02965 (MltD) [XEG78211.1]
GH24 (2): NMD96_12845 [XEG76860.1]; NMD96_08765 [XEG79236.1]
GH73 (1): NMD96_11340 (FlgJ) [XEG76593.1]
GH77 (1): NMD96_00885 (MalQ) [XEG77841.1]
GH102 (1): NMD96_13680 (MltA) [XEG77018.1]
GH103 (1): NMD96_04610 (MltB) [XEG78495.1]
GH105 (1): NMD96_04510 [XEG78476.1]
GH108 (3): NMD96_06290 [XEG78804.1]; NMD96_08225 [XEG79134.1]; NMD96_06570 [XEG78844.1]
GH154 (1): NMD96_04525 [XEG78479.1]
GH186 (1): NMD96_11850 [XEG76685.1]
GHnc (2): NMD96_17725 [XEG79516.1]; NMD96_06845 (MltG) [XEG78889.1]
GT2 (9): NMD96_07775 [XEG79054.1]; NMD96_07810 [XEG79061.1]; NMD96_11655 [XEG76651.1]; NMD96_00515 (BcsA) [XEG77771.1]; NMD96_11845 (MdoH) [XEG76684.1]; NMD96_11125 (ArnC) [XEG76555.1]; NMD96_11060 [XEG76544.1]; NMD96_16930 [XEG77571.1]; NMD96_11665 [XEG76653.1]
GT4 (7): NMD96_11640 [XEG76648.1]; NMD96_11660 (fragment) [XEG76652.1]; NMD96_16920 [XEG77569.1]; NMD96_16895 (fragment) [XEG77564.1]; NMD96_16885 [XEG77563.1]; NMD96_16915 [XEG77568.1]; NMD96_16900 (fragment) [XEG77565.1]
GT5 (1): NMD96_00860 (GlgA) [XEG77836.1]
GT9 (3): NMD96_16910 (RfaQ) [XEG77567.1]; NMD96_16875 (RfaC) [XEG77562.1]; NMD96_16870 (RfaF) [XEG77561.1]
GT19 (1): NMD96_13525 (LpxB) [XEG76987.1]
GT25 (1): NMD96_05560 [XEG78673.1]
GT26 (1): NMD96_16715 (RffM) [XEG77531.1]
GT30 (1): NMD96_16925 (WaaA) [XEG77570.1]
GT35 (3): NMD96_03740 (GlgP) [XEG78343.1]; NMD96_00855 (GlgP) [XEG79269.1]; NMD96_00890 (MalP) [XEG77842.1]
GT51 (3): NMD96_14590 (MtgA) [XEG77173.1]; NMD96_13780 (MrcB) [XEG77034.1]; NMD96_01025 (MrcA) [XEG77869.1]
GT56 (1): NMD96_16725 [XEG77533.1]
GT83 (1): NMD96_11110 (ArnT) [XEG76552.1]
GT119 (2): NMD96_14070 (FtsW) [XEG79399.1]; NMD96_03905 (MrdB) [XEG78375.1]
GT120 (1): NMD96_16720 (WzyE) [XEG77532.1]
PL8 (2): NMD96_02505 [XEG78135.1]; NMD96_02500 [XEG78134.1]
CE9 (2): NMD96_04065 (NagA) [XEG78399.1]; NMD96_04505 (NagA) [XEG79304.1]
CE11 (1): NMD96_14035 (LpxC) [XEG77082.1]
CBM34+GH13 (1): NMD96_12770 (MalZ) [XEG76847.1]
CBM48+GH13 (2): NMD96_00875 (GlgB) [XEG77839.1]; NMD96_00870 (GlgX) [XEG77838.1]
CBM50 (2): NMD96_10465 (MepM) [XEG76444.1]; NMD96_02705 (NlpD) [XEG78171.1]
CBM50+CBM50 (1): NMD96_15510 (AmiB) [XEG79422.1]

This is Edwardsiella tarda GT168.